Glycine biosynthesis in Microbacterium immunditiarum

Class: Amino-acid biosynthesis. Proteins placed by automatic annotation (unreviewed entries).

Sub-pathway: glycine from L-serine
Step 1 of 1: glycine hydroxymethyltransferase (EC 2.1.2.1). Genes: glyA (BJ991_003196, A0A7Y9GR55)
  (6R)-5,10-methylene-5,6,7,8-tetrahydrofolate + glycine + H2O = (6S)-5,6,7,8-tetrahydrofolate + L-serine [RHEA:15481]
